AMP biosynthesis via salvage pathway in Fonsecaea nubica

Class: Purine metabolism. Proteins placed by automatic annotation (unreviewed entries).

Sub-pathway: AMP from adenine
Step 1 of 1: adenine phosphoribosyltransferase (EC 2.4.2.7). Genes: AYO20_06400 (A0A178CY36)
  AMP + diphosphate = 5-phospho-alpha-D-ribose 1-diphosphate + adenine [RHEA:16609]

Sub-pathway: AMP from adenosine
Step 1 of 1: adenosine kinase (EC 2.7.1.20). Genes: AYO20_05117 (A0A178D068)
  adenosine + ATP = AMP + ADP + H(+) [RHEA:20824]
